KBase model GCF_000953535.1: Oxidative Phosphorylation
Organism: Fermentimonas caenicola
6 reactions and 11 genes.
The model file names no subsystems; reactions are grouped by the subsystem or pathway that their identifiers have in BiGG, VMH, KEGG or MetaCyc, so a group may be only a fragment of its pathway.

- 2 H+ [cytosol] + H2 [cytosol] + Ubiquinone-8 [cytosol] => 2 H+ [extracellular space] + Ubiquinol-8 [cytosol]. hydrogenase (ubiquinone-8: 2 protons) (EC 1.18.99.1), encoded by ING2E5B_RS05150.
- FADH2 + Ubiquinone-8 => FAD + H+ + Ubiquinol-8 in the cytosol. succinate dehyrdogenase, encoded by ING2E5B_RS00280 and ING2E5B_RS00275.
- NADH + H+ + 2-Demethylmenaquinone 8 => NAD + 2-Demethylmenaquinol 8 in the cytosol. quinone reductase (EC 1.6.5.2, 1.6.5.3), encoded by ING2E5B_RS02920 and ING2E5B_RS04490 and ING2E5B_RS03465.
- NADH [cytosol] + NADP [cytosol] + 2 H+ [extracellular space] <=> NAD [cytosol] + NADPH [cytosol] + 2 H+ [cytosol]. NAD(P) transhydrogenase (EC 1.6.1.1), encoded by ING2E5B_RS05170 and ING2E5B_RS05165 and ING2E5B_RS05160.
- NADH + H+ + Menaquinone 8 => NAD + Menaquinol 8 in the cytosol. NADH dehydrogenase (menaquinone-8 & 0 protons) (EC 1.6.5.3), encoded by ING2E5B_RS04490 and ING2E5B_RS03465 and ING2E5B_RS02920.
- 0.5 O2 [cytosol] + 2 H+ [cytosol] + Menaquinol 8 [cytosol] => H2O [cytosol] + 2 H+ [extracellular space] + Menaquinone 8 [cytosol]. cytochrome oxidase bd (menaquinol-8: 2 protons), encoded by ING2E5B_RS05150 or ING2E5B_RS05145 or ING2E5B_RS00285.